Nucleotide excision repair - Rivularia sp. PCC 7116
KEGG pathway riv03420
Organism: Rivularia sp. PCC 7116 (Prokaryotes > Bacteria > Cyanobacteriota > Rivularia)
Genes are placed on KEGG's reference pathway by orthology. The organism may not use every step.
Class: Genetic Information Processing > Replication and repair

[Genes]
- Riv7116_1949: transcription-repair coupling factor Mfd [K03723; EC 5.6.2.4]
- Riv7116_1997: Excinuclease ABC subunit
- Riv7116_0396: Excinuclease ABC subunit
- Riv7116_1452: Excinuclease ABC subunit
